Triacylglycerol biosynthesis in Ketobacter alkanivorans

Class: Glycerolipid metabolism. Proteins placed by automatic annotation (unreviewed entries).

Member: diacylglycerol O-acyltransferase (EC 2.3.1.20). Genes: Kalk_16850 (A0A2K9LNR1), Kalk_17870 (A0A2K9LPB7), Kalk_18125 (A0A2K9LPK4)
  an acyl-CoA + a 1,2-diacyl-sn-glycerol = a triacyl-sn-glycerol + CoA [RHEA:10868]
